glucose heterofermentation to lactate I

Organism: Solanum tuberosum
Source: PotatoCyc_SGN Gramene table (computationally predicted pathway/genome database)

Steps:
1. β-D-fructofuranose + ATP => H+ + β-D-fructofuranose 6-phosphate + ADP (EC 2.7.1.4; FRUCTOKINASE-RXN)
   enzyme: FRUCTOKINASE, encoded by SGNU292802, SGNU268449, SGNU284844, SGNU272694, SGNU268448, SGNU270280, SGNU270281, SGNU279006, SGNU297345, SGNU282854, SGNU291867
2. β-D-fructofuranose 6-phosphate <=> α-D-glucose 6-phosphate (EC 5.3.1.9; PGLUCISOM-RXN)
   enzyme: GLUCOSE-6-PHOSPHATE ISOMERASE, encoded by SGNU270415, SGNU270973
3. D-glucopyranose + ATP => D-glucopyranose 6-phosphate + ADP + H+ (EC 2.7.1.1, 2.7.1.2; GLUCOKIN-RXN)
   no enzyme is linked to this step in the database
4. D-glucopyranose 6-phosphate + NADP+ => 6-phospho D-glucono-1,5-lactone + NADPH + H+ (EC 1.1.1.49; GLU6PDEHYDROG-RXN)
   enzyme: GLUCOSE-6-PHOSPHATE DEHYDROGENASE, encoded by SGNU275355, SGNU268838
   enzyme: GLUCOSE-6-PHOSPHATE 1-DEHYDROGENASE, encoded by SGNU272071
   follows step 2
5. 6-phospho D-glucono-1,5-lactone + H2O => H+ + D-gluconate 6-phosphate (EC 3.1.1.31; 6PGLUCONOLACT-RXN)
   enzyme: 6-PHOSPHOGLUCONOLACTONASE, encoded by SGNU281161, SGNU298501, SGNU273787, SGNU297844, SGNU281159, SGNU296907
6. D-gluconate 6-phosphate + NAD(P)+ => D-ribulose 5-phosphate + CO2 + NAD(P)H (EC 1.1.1.351; 6PGLUCONDEHYDROG-RXN)
   enzyme: 6-PHOSPHOGLUCONATE DEHYDROGENASE, encoded by SGNU272743, SGNU271195, SGNU272744, SGNU274804, SGNU271194, SGNU285591
7. D-ribulose 5-phosphate <=> D-xylulose 5-phosphate (EC 5.1.3.1; RIBULP3EPIM-RXN)
   enzyme: D-RIBULOSE-5-PHOSPHATE 3-EPIMERASE, encoded by SGNU273753
8. phosphate + D-xylulose 5-phosphate => H2O + D-glyceraldehyde 3-phosphate + acetyl phosphate (EC 4.1.2.9; PHOSPHOKETOLASE-RXN)
   no enzyme is linked to this step in the database
9. D-glyceraldehyde 3-phosphate + phosphate + NAD+ <=> H+ + 3-phospho-D-glyceroyl phosphate + NADH (EC 1.2.1.12; GAPOXNPHOSPHN-RXN)
   enzyme: glyceraldehyde-3-phosphate dehydrogenase, encoded by SGNU269582, SGNU269580, SGNU287467, SGNU289723, SGNU269581
   enzyme: GLYCERALDEHYDE-3-PHOSPHATE DEHYDROGENASE, encoded by SGNU268316, SGNU286807, SGNU295796, SGNU274090, SGNU268317
   enzyme: NAD-DEPENDENT GLYCERALDEHYDE-3-PHOSPHATE DEHYDROGENASE, encoded by SGNU275836
10. 3-phospho-D-glyceroyl phosphate + ADP <=> 3-phospho-D-glycerate + ATP (EC 2.7.2.3; PHOSGLYPHOS-RXN)
   enzyme: PHOSPHOGLYCERATE KINASE, encoded by SGNU269260, SGNU268934, SGNU287288
11. 3-phospho-D-glycerate <=> 2-phospho-D-glycerate (EC 5.4.2.11; RXN-15513)
   no enzyme is linked to this step in the database
12. 2-phospho-D-glycerate <=> phosphoenolpyruvate + H2O (EC 4.2.1.11; 2PGADEHYDRAT-RXN)
   enzyme: ENOLASE, encoded by SGNU275052, SGNU273405
13. H+ + phosphoenolpyruvate + ADP => pyruvate + ATP (EC 2.7.1.40; PEPDEPHOS-RXN)
   enzyme: PYRUVATE KINASE, encoded by SGNU269594, SGNU269889, SGNU273210, SGNU298988, SGNU271035, SGNU287474, SGNU287218, SGNU276690, SGNU273290, SGNU280469, SGNU271036, SGNU287473, SGNU290981, SGNU273289, SGNU269362, SGNU269128, SGNU275538
14. pyruvate + NADH + H+ <=> (R)-lactate + NAD+ (EC 1.1.1.28; DLACTDEHYDROGNAD-RXN)
   no enzyme is linked to this step in the database
15. pyruvate + NADH + H+ <=> (S)-lactate + NAD+ (EC 1.1.1.27; L-LACTATE-DEHYDROGENASE-RXN)
   no enzyme is linked to this step in the database
   follows step 13
16. acetyl phosphate + coenzyme A => phosphate + acetyl-CoA (EC 2.3.1.8; PHOSACETYLTRANS-RXN)
   no enzyme is linked to this step in the database
   follows step 8
17. acetyl-CoA + NADH + H+ <=> acetaldehyde + coenzyme A + NAD+ (EC 1.2.1.10; ACETALD-DEHYDROG-RXN)
   no enzyme is linked to this step in the database
18. acetaldehyde + NADH + H+ <=> ethanol + NAD+ (EC 1.1.1.1; ALCOHOL-DEHYDROG-RXN)
   no enzyme is linked to this step in the database

Genes (62): SGNU292802, SGNU268449, SGNU284844, SGNU272694, SGNU268448, SGNU270280, SGNU270281, SGNU279006, SGNU297345, SGNU282854, SGNU291867, SGNU270415, SGNU270973, SGNU275355, SGNU268838, SGNU272071, SGNU281161, SGNU298501, SGNU273787, SGNU297844, SGNU281159, SGNU296907, SGNU272743, SGNU271195, SGNU272744, SGNU274804, SGNU271194, SGNU285591, SGNU273753, SGNU269582, SGNU268316, SGNU286807, SGNU269580, SGNU287467, SGNU295796, SGNU275836, SGNU289723, SGNU274090, SGNU269581, SGNU268317, SGNU269260, SGNU268934, SGNU287288, SGNU275052, SGNU273405, SGNU269594, SGNU269889, SGNU273210, SGNU298988, SGNU271035, SGNU287474, SGNU287218, SGNU276690, SGNU273290, SGNU280469, SGNU271036, SGNU287473, SGNU290981, SGNU273289, SGNU269362, SGNU269128, SGNU275538

Identifier: P122-PWY
Synonyms: lactate heterofermentation; glucose fermentation to lactate; phosphoketolase pathway; lactic acid heterofermentation; glucose fermentation to lactic acid
Pathway class: Fermentation to Lactate; Pyruvate Fermentation to Ethanol
Evidence in the reference record: computational
